Base excision repair - Nitrosotalea devaniterrae
KEGG pathway ndv03410
Organism: Nitrosotalea devaniterrae (Prokaryotes > Archaea > Nitrososphaerota > Nitrosotalea)
Derived from the reference map by orthology, which does not show that the pathway is active here.
Class: Genetic Information Processing > Replication and repair

[Genes]
* NDEV_0257: putative helix-hairpin-helix motif protein [K03660; EC 3.2.2.-, 4.2.99.18]
* nth (NDEV_0070): Endonuclease III [K10773; EC 3.2.2.-, 4.2.99.18]
* NDEV_0744: putative 3-methyladenine DNA glycosylase [K03652; EC 3.2.2.21]
* pcn (NDEV_2085): DNA polymerase sliding clamp [K04802]
* fen (NDEV_0720): Flap endonuclease 1 [K04799; EC 3.1.-.-]
* lig (NDEV_0787): DNA ligase [K10747; EC 6.5.1.1, 6.5.1.6, 6.5.1.7]
* NDEV_0020: 3-methyladenine DNA glycosylase/8-oxoguanine DNA glycosylase [K01247; EC 3.2.2.21]
* NDEV_0085: Putative uracil-DNA glycosylase [K21929; EC 3.2.2.27]
* NDEV_0743: Phage SPO1 DNA polymerase-related protein [K21929; EC 3.2.2.27]
* nfo (NDEV_0090): putative endonuclease 4 [K01151; EC 3.1.21.2]
* NDEV_0896: DHHA1 domain protein [K07462; EC 3.1.-.-]
* NDEV_1795: Phosphoesterase DHHA1 [K07462; EC 3.1.-.-]
